A KEGG organism pathway
Organism: Echinicola strongylocentroti (Prokaryotes > Bacteria > Bacteroidota > Echinicola)
Genes are placed on KEGG's reference pathway by orthology. The organism may not use every step.

[Genes]
* DN752_18845: long-chain-fatty-acid--CoA ligase [K01897; EC 6.2.1.3]
* DN752_15970: FAD-binding oxidoreductase [K00273; EC 1.4.3.3]
* DN752_04010: NADP-dependent isocitrate dehydrogenase [K00031; EC 1.1.1.42]
* DN752_15185: NADP-dependent isocitrate dehydrogenase [K00031; EC 1.1.1.42]
* DN752_02630: hydroxymethylglutaryl-CoA lyase [K01640; EC 4.1.3.4]
* katE (DN752_18820): catalase HPII [K03781; EC 1.11.1.6]
* DN752_13340: superoxide dismutase [K04564; EC 1.15.1.1]
* DN752_13895: superoxide dismutase [K04564; EC 1.15.1.1]
* DN752_01525: short-chain dehydrogenase [K11147; EC 1.1.-.-]

Name of this pathway: Peroxisome - Echinicola strongylocentroti
KEGG pathway est04146
Class: Cellular Processes > Transport and catabolism
